Gluconeogenesis in Vulgatibacter incomptus

Class: Carbohydrate biosynthesis. Proteins placed by automatic annotation (unreviewed entries).

Member: phosphoenolpyruvate carboxykinase (GTP) (EC 4.1.1.32). Genes: pckG (AKJ08_2870, A0A0K1PG22)
  oxaloacetate + GTP = phosphoenolpyruvate + GDP + CO2 [RHEA:10388]
Member: pyruvate, water dikinase (EC 2.7.9.2). Genes: AKJ08_0379 (A0A0K1P908)
  pyruvate + ATP + H2O = phosphoenolpyruvate + AMP + phosphate + 2 H(+) [RHEA:11364]
Member: glucose-6-phosphate isomerase (EC 5.3.1.9). Genes: pgi (AKJ08_0777, A0A0K1PA46)
  alpha-D-glucose 6-phosphate = beta-D-fructose 6-phosphate [RHEA:11816]
Member: triose-phosphate isomerase (EC 5.3.1.1). Genes: tpiA (AKJ08_0847, A0A0K1PAB7)
  D-glyceraldehyde 3-phosphate = dihydroxyacetone phosphate [RHEA:18585]
